MapMan bin: DNA damage response > DNA damage sensing and signalling > ATM pathway > MRN damage sensor complex > component RAD50
Species: Spirodela polyrhiza
Database: MapMan bin assignment (MapMan store resource 545)
Identifier: 14.1.1.1.2
Parent bin: DNA damage response > DNA damage sensing and signalling > ATM pathway > MRN damage sensor complex

Genes assigned to this bin (1):
- spipo4g0048500
